One subsystem of EMBL GEMs Salegentibacter echinorum DSM 24579, a genome-scale metabolic model of Salegentibacter echinorum DSM 24579: 110 reactions and 11 genes.
The model file names no subsystems; reactions are grouped by the subsystem or pathway that their identifiers have in BiGG, VMH, KEGG or MetaCyc, so a group may be only a fragment of its pathway.

1. 2-acyl-glycerophospho-glycerol acyltransferase (n-C12:0)
   2-Acyl-sn-glycero-3-phosphoglycerol (n-C12:0) + ATP + Dodecanoate (n-C12:0) => AMP + Phosphatidylglycerol (didodecanoyl, n-C12:0) + Diphosphate  (cytosol)

2. 2-acyl-glycerophospho-glycerol acyltransferase (n-C14:0)
   2-Acyl-sn-glycero-3-phosphoglycerol (n-C14:0) + ATP + Tetradecanoate (n-C14:0) => AMP + Phosphatidylglycerol (ditetradecanoyl, n-C14:0) + Diphosphate  (cytosol)

3. 2-acyl-glycerophospho-glycerol acyltransferase (n-C14:1)
   2-Acyl-sn-glycero-3-phosphoglycerol (n-C14:1) + ATP + Tetradecenoate (n-C14:1) => AMP + Phosphatidylglycerol (ditetradec-7-enoyl, n-C14:1) + Diphosphate  (cytosol)

4. 2-acyl-glycerophospho-glycerol acyltransferase (n-C18:0)
   2-Acyl-sn-glycero-3-phosphoglycerol (n-C18:0) + ATP + Octadecanoate (n-C18:0) => AMP + Phosphatidylglycerol (dioctadecanoyl, n-C18:0) + Diphosphate  (cytosol)

5. 2-acyl-glycerophospho-glycerol acyltransferase (n-C18:1)
   2-Acyl-sn-glycero-3-phosphoglycerol (n-C18:1) + ATP + Octadecenoate (n-C18:1) => AMP + Phosphatidylglycerol (dioctadec-11-enoyl, n-C18:1) + Diphosphate  (cytosol)

6. Aldose reductase (acetol)
   Acetol + H+ + NADH => (R)-Propane-1,2-diol + NAD+  (cytosol)

7. Glycerophosphodiester phosphodiesterase (Glycerophosphoethanolamine), EC 3.1.4.46
   Sn-Glycero-3-phosphoethanolamine + H2O => Ethanolamine + Glycerol 3-phosphate + H+  (cytosol)
   Genes: WP_072879519.1 or WP_072879574.1

8. Glycerol-3-phosphate acyltransferase (C12:0), EC 2.3.1.15
   Dodecanoyl-ACP (n-C12:0ACP) + Glycerol 3-phosphate => 1-dodecanoyl-sn-glycerol 3-phosphate + Acyl carrier protein  (cytosol)

9. 1-tetradecanoyl-sn-glycerol 3-phosphate O-acyltransferase (n-C12:0), EC 2.3.1.51
   1-dodecanoyl-sn-glycerol 3-phosphate + Dodecanoyl-ACP (n-C12:0ACP) => Acyl carrier protein + 1,2-didodecanoyl-sn-glycerol 3-phosphate  (cytosol)
   Genes: WP_072876966.1 or WP_072877087.1

10. CDP-diacylglycerol synthetase (n-C12:0), EC 2.7.7.41
   CTP + H+ + 1,2-didodecanoyl-sn-glycerol 3-phosphate => CDP-1,2-didodecanoylglycerol + Diphosphate  (cytosol)
   Genes: WP_072876228.1 or WP_072879031.1

11. Phosphatidylglycerol synthase (n-C12:0), EC 2.7.8.5
   CDP-1,2-didodecanoylglycerol + Glycerol 3-phosphate => CMP + H+ + Phosphatidylglycerophosphate (didodecanoyl, n-C12:0)  (cytosol)

12. Phosphatidylglycerol phosphate phosphatase (n-C14:0), EC 3.1.3.27
   H2O + Phosphatidylglycerophosphate (didodecanoyl, n-C12:0) => Phosphatidylglycerol (didodecanoyl, n-C12:0) + Phosphate  (cytosol)

13. Phosphatidylserine syntase (n-C12:0), EC 2.7.8.8
   CDP-1,2-didodecanoylglycerol + L-Serine => CMP + H+ + Phosphatidylserine (didodecanoyl, n-C12:0)  (cytosol)
   Genes: WP_072880581.1

14. Phosphatidylserine decarboxylase (n-C12:0), EC 4.1.1.65
   H+ + Phosphatidylserine (didodecanoyl, n-C12:0) => CO2 + Phosphatidylethanolamine (didodecanoyl, n-C12:0)  (cytosol)
   Genes: WP_072879029.1

15. Glycerol-3-phosphate acyltransferase (C14:0), EC 2.3.1.15
   Glycerol 3-phosphate + Myristoyl-ACP (n-C14:0ACP) => 1-tetradecanoyl-sn-glycerol 3-phosphate + Acyl carrier protein  (cytosol)

16. 1-tetradecanoyl-sn-glycerol 3-phosphate O-acyltransferase (n-C14:0), EC 2.3.1.51
   1-tetradecanoyl-sn-glycerol 3-phosphate + Myristoyl-ACP (n-C14:0ACP) => Acyl carrier protein + 1,2-ditetradecanoyl-sn-glycerol 3-phosphate  (cytosol)
   Genes: WP_072876966.1 or WP_072877087.1

17. CDP-diacylglycerol synthetase (n-C14:0), EC 2.7.7.41
   CTP + H+ + 1,2-ditetradecanoyl-sn-glycerol 3-phosphate => CDP-1,2-ditetradecanoylglycerol + Diphosphate  (cytosol)
   Genes: WP_072876228.1 or WP_072879031.1

18. Phosphatidylglycerol synthase (n-C14:0)
   CDP-1,2-ditetradecanoylglycerol + Glycerol 3-phosphate => CMP + H+ + Phosphatidylglycerophosphate (ditetradecanoyl, n-C14:0)  (cytosol)

19. Phosphatidylglycerol phosphate phosphatase (n-C14:0)
   H2O + Phosphatidylglycerophosphate (ditetradecanoyl, n-C14:0) => Phosphatidylglycerol (ditetradecanoyl, n-C14:0) + Phosphate  (cytosol)

20. Phosphatidylserine syntase (n-C14:0)
   CDP-1,2-ditetradecanoylglycerol + L-Serine => CMP + H+ + Phosphatidylserine (ditetradecanoyl, n-C14:0)  (cytosol)
   Genes: WP_072880581.1

21. Phosphatidylserine decarboxylase (n-C14:0)
   H+ + Phosphatidylserine (ditetradecanoyl, n-C14:0) => CO2 + Phosphatidylethanolamine (ditetradecanoyl, n-C14:0)  (cytosol)
   Genes: WP_072879029.1

22. Glycerol-3-phosphate acyltransferase (C14:1), EC 2.3.1.15
   Glycerol 3-phosphate + Cis-tetradec-7-enoyl-[acyl-carrier protein] (n-C14:1) => 1-tetradec-7-enoyl-sn-glycerol 3-phosphate + Acyl carrier protein  (cytosol)

23. 1-tetradec-7-enoyl-sn-glycerol 3-phosphate O-acyltransferase (n-C14:1), EC 2.3.1.51
   1-tetradec-7-enoyl-sn-glycerol 3-phosphate + Cis-tetradec-7-enoyl-[acyl-carrier protein] (n-C14:1) => Acyl carrier protein + 1,2-ditetradec-7-enoyl-sn-glycerol 3-phosphate  (cytosol)
   Genes: WP_072877087.1

24. CDP-diacylglycerol synthetase (n-C14:1), EC 2.7.7.41
   CTP + H+ + 1,2-ditetradec-7-enoyl-sn-glycerol 3-phosphate => CDP-1,2-ditetradec-7-enoylglycerol + Diphosphate  (cytosol)
   Genes: WP_072879031.1

25. Phosphatidylglycerol synthase (n-C14:1)
   CDP-1,2-ditetradec-7-enoylglycerol + Glycerol 3-phosphate => CMP + H+ + Phosphatidylglycerophosphate (ditetradec-7-enoyl, n-C14:1)  (cytosol)

26. Phosphatidylserine syntase (n-C14:1)
   CDP-1,2-ditetradec-7-enoylglycerol + L-Serine => CMP + H+ + Phosphatidylserine (ditetradec-7-enoyl, n-C14:1)  (cytosol)

27. Phosphatidylserine decarboxylase (n-C14:1)
   H+ + Phosphatidylserine (ditetradec-7-enoyl, n-C14:1) => CO2 + Phosphatidylethanolamine (ditetradec-7-enoyl, n-C14:1)  (cytosol)
   Genes: WP_072879029.1

28. Glycerol-3-phosphate acyltransferase (C16:0), EC 2.3.1.15
   Glycerol 3-phosphate + Palmitoyl-ACP (n-C16:0ACP) => 1-hexadecanoyl-sn-glycerol 3-phosphate + Acyl carrier protein  (cytosol)

29. 1-hexadecanoyl-sn-glycerol 3-phosphate O-acyltransferase (n-C16:0), EC 2.3.1.51
   1-hexadecanoyl-sn-glycerol 3-phosphate + Palmitoyl-ACP (n-C16:0ACP) => Acyl carrier protein + 1,2-dihexadecanoyl-sn-glycerol 3-phosphate  (cytosol)
   Genes: WP_072876966.1 or WP_072877087.1

30. CDP-diacylglycerol synthetase (n-C16:0), EC 2.7.7.41
   CTP + H+ + 1,2-dihexadecanoyl-sn-glycerol 3-phosphate => CDP-1,2-dihexadecanoylglycerol + Diphosphate  (cytosol)
   Genes: WP_072876228.1 or WP_072879031.1

31. Phosphatidylglycerol synthase (n-C16:0), EC 2.7.8.5
   CDP-1,2-dihexadecanoylglycerol + Glycerol 3-phosphate => CMP + H+ + Phosphatidylglycerophosphate (dihexadecanoyl, n-C16:0)  (cytosol)

32. Phosphatidylglycerol phosphate phosphatase (n-C16:0), EC 3.1.3.27
   H2O + Phosphatidylglycerophosphate (dihexadecanoyl, n-C16:0) => Phosphatidylglycerol (dihexadecanoyl, n-C16:0) + Phosphate  (cytosol)

33. Phosphatidylserine syntase (n-C16:0), EC 2.7.8.8
   CDP-1,2-dihexadecanoylglycerol + L-Serine => CMP + H+ + Phosphatidylserine (dihexadecanoyl, n-C16:0)  (cytosol)
   Genes: WP_072880581.1

34. Phosphatidylserine decarboxylase (n-C16:0), EC 4.1.1.65
   H+ + Phosphatidylserine (dihexadecanoyl, n-C16:0) => CO2 + Phosphatidylethanolamine (dihexadecanoyl, n-C16:0)  (cytosol)
   Genes: WP_072879029.1

35. Glycerol-3-phosphate acyltransferase (C16:1), EC 2.3.1.15
   Glycerol 3-phosphate + Cis-hexadec-9-enoyl-[acyl-carrier protein] (n-C16:1) => 1-hexadec-9-enoyl-sn-glycerol 3-phosphate + Acyl carrier protein  (cytosol)

36. 1-hexadec-7-enoyl-sn-glycerol 3-phosphate O-acyltransferase (n-C16:1), EC 2.3.1.51
   1-hexadec-9-enoyl-sn-glycerol 3-phosphate + Cis-hexadec-9-enoyl-[acyl-carrier protein] (n-C16:1) => Acyl carrier protein + 1,2-dihexadec-9-enoyl-sn-glycerol 3-phosphate  (cytosol)
   Genes: WP_072876966.1 or WP_072877087.1

37. CDP-diacylglycerol synthetase (n-C16:1), EC 2.7.7.41
   CTP + H+ + 1,2-dihexadec-9-enoyl-sn-glycerol 3-phosphate => CDP-1,2-dihexadec-9-enoylglycerol + Diphosphate  (cytosol)
   Genes: WP_072876228.1 or WP_072879031.1

38. Phosphatidylglycerol synthase (n-C16:1), EC 2.7.8.5
   CDP-1,2-dihexadec-9-enoylglycerol + Glycerol 3-phosphate => CMP + H+ + Phosphatidylglycerophosphate (dihexadec-9-enoyl, n-C16:1)  (cytosol)

39. Phosphatidylglycerol phosphate phosphatase (n-C16:1), EC 3.1.3.27
   H2O + Phosphatidylglycerophosphate (dihexadec-9-enoyl, n-C16:1) => Phosphatidylglycerol (dihexadec-9-enoyl, n-C16:1) + Phosphate  (cytosol)

40. Phosphatidylserine syntase (n-C16:1), EC 2.7.8.8
   CDP-1,2-dihexadec-9-enoylglycerol + L-Serine => CMP + H+ + Phosphatidylserine (dihexadec-9-enoyl, n-C16:1)  (cytosol)
   Genes: WP_072880581.1

41. Phosphatidylserine decarboxylase (n-C16:1), EC 4.1.1.65
   H+ + Phosphatidylserine (dihexadec-9-enoyl, n-C16:1) => CO2 + Phosphatidylethanolamine (dihexadec-9enoyl, n-C16:1)  (cytosol)
   Genes: WP_072879029.1

42. Glycerol-3-phosphate acyltransferase (C18:0), EC 2.3.1.15
   Glycerol 3-phosphate + Octadecanoyl-ACP (n-C18:0ACP) => 1-octadecanoyl-sn-glycerol 3-phosphate + Acyl carrier protein  (cytosol)

43. 1-octadecanoyl-sn-glycerol 3-phosphate O-acyltransferase (n-C18:0), EC 2.3.1.51
   1-octadecanoyl-sn-glycerol 3-phosphate + Octadecanoyl-ACP (n-C18:0ACP) => Acyl carrier protein + 1,2-dioctadecanoyl-sn-glycerol 3-phosphate  (cytosol)
   Genes: WP_072876966.1 or WP_072877087.1

44. CDP-diacylglycerol synthetase (n-C18:0), EC 2.7.7.41
   CTP + H+ + 1,2-dioctadecanoyl-sn-glycerol 3-phosphate => CDP-1,2-dioctadecanoylglycerol + Diphosphate  (cytosol)
   Genes: WP_072876228.1 or WP_072879031.1

45. Phosphatidylglycerol synthase (n-C18:0), EC 2.7.8.5
   CDP-1,2-dioctadecanoylglycerol + Glycerol 3-phosphate => CMP + H+ + Phosphatidylglycerophosphate (dioctadecanoyl, n-C18:0)  (cytosol)

46. Phosphatidylserine syntase (n-C18:0), EC 2.7.8.8
   CDP-1,2-dioctadecanoylglycerol + L-Serine => CMP + H+ + Phosphatidylserine (dioctadecanoyl, n-C18:0)  (cytosol)
   Genes: WP_072880581.1

47. Phosphatidylserine decarboxylase (n-C18:0), EC 4.1.1.65
   H+ + Phosphatidylserine (dioctadecanoyl, n-C18:0) => CO2 + Phosphatidylethanolamine (dioctadecanoyl, n-C18:0)  (cytosol)
   Genes: WP_072879029.1

48. Glycerol-3-phosphate acyltransferase (C18:1), EC 2.3.1.15
   Glycerol 3-phosphate + Cis-octadec-11-enoyl-[acyl-carrier protein] (n-C18:1) => 1-octadec-11-enoyl-sn-glycerol 3-phosphate + Acyl carrier protein  (cytosol)

49. 1-octadec-7-enoyl-sn-glycerol 3-phosphate O-acyltransferase (n-C18:1), EC 2.3.1.51
   1-octadec-11-enoyl-sn-glycerol 3-phosphate + Cis-octadec-11-enoyl-[acyl-carrier protein] (n-C18:1) => Acyl carrier protein + 1,2-dioctadec-11-enoyl-sn-glycerol 3-phosphate  (cytosol)
   Genes: WP_072876966.1 or WP_072877087.1

50. CDP-diacylglycerol synthetase (n-C18:1), EC 2.7.7.41
   CTP + H+ + 1,2-dioctadec-11-enoyl-sn-glycerol 3-phosphate => CDP-1,2-dioctadec-11-enoylglycerol + Diphosphate  (cytosol)
   Genes: WP_072876228.1 or WP_072879031.1

51. Phosphatidylglycerol synthase (n-C18:1), EC 2.7.8.5
   CDP-1,2-dioctadec-11-enoylglycerol + Glycerol 3-phosphate => CMP + H+ + Phosphatidylglycerophosphate (dioctadec-11-enoyl, n-C18:1)  (cytosol)

52. Phosphatidylserine syntase (n-C18:1), EC 2.7.8.8
   CDP-1,2-dioctadec-11-enoylglycerol + L-Serine => CMP + H+ + Phosphatidylserine (dioctadec-11-enoyl, n-C18:1)  (cytosol)
   Genes: WP_072880581.1

53. Phosphatidylserine decarboxylase (n-C18:1), EC 4.1.1.65
   H+ + Phosphatidylserine (dioctadec-11-enoyl, n-C18:1) => CO2 + Phosphatidylethanolamine (dioctadec-11-enoyl, n-C18:1)  (cytosol)
   Genes: WP_072879029.1

54. Glycerol-3-phosphate dehydrogenase (NAD), EC 1.1.1.94
   Glycerol 3-phosphate + NAD+ <=> Dihydroxyacetone phosphate + H+ + NADH  (cytosol)
   Genes: WP_072881583.1

55. Glycerophosphodiester phosphodiesterase (Glycerophosphoglycerol), EC 3.1.4.46
   Glycerophosphoglycerol + H2O => Glycerol + Glycerol 3-phosphate + H+  (cytosol)
   Genes: WP_072879519.1 or WP_072879574.1

56. Phosphatidylglycerol phosphate phosphatase (periplasm, n-C14:0), EC 3.1.3.27
   H2O + Phosphatidylglycerophosphate (didodecanoyl, n-C12:0) => Phosphatidylglycerol (didodecanoyl, n-C12:0) + Phosphate  (periplasm)

57. Phospholipase A1 (phosphatidylglycerol, n-C12:0) (periplasm)
   H2O + Phosphatidylglycerol (didodecanoyl, n-C12:0) => 2-Acyl-sn-glycero-3-phosphoglycerol (n-C12:0) + Dodecanoate (n-C12:0) + H+  (periplasm)
   Genes: WP_072880251.1

58. Phospholipase A2 (phosphatidylglycerol, n-C12:0) (periplasm)
   H2O + Phosphatidylglycerol (didodecanoyl, n-C12:0) => 1-Acyl-sn-glycero-3-phosphoglycerol (n-C12:0) + Dodecanoate (n-C12:0) + H+  (periplasm)
   Genes: WP_072880251.1

59. Lysophospholipase L1 (2-acylglycerophosphoglycerol, n-C12:0) (periplasm)
   1-Acyl-sn-glycero-3-phosphoglycerol (n-C12:0) + H2O => Dodecanoate (n-C12:0) + Glycerophosphoglycerol + H+  (periplasm)
   Genes: WP_072876848.1

60. Glycerophosphodiester phosphodiesterase (Glycerophosphoglycerol), EC 3.1.4.46
   Glycerophosphoglycerol + H2O => Glycerol + Glycerol 3-phosphate + H+  (periplasm)

61. Phosphatidylglycerol phosphate phosphatase (periplasm, n-C14:0)
   H2O + Phosphatidylglycerophosphate (ditetradecanoyl, n-C14:0) => Phosphatidylglycerol (ditetradecanoyl, n-C14:0) + Phosphate  (periplasm)

62. Phospholipase A1 (phosphatidylglycerol, n-C14:0) (periplasm)
   H2O + Phosphatidylglycerol (ditetradecanoyl, n-C14:0) => 2-Acyl-sn-glycero-3-phosphoglycerol (n-C14:0) + H+ + Tetradecanoate (n-C14:0)  (periplasm)
   Genes: WP_072880251.1

63. Phospholipase A2 (phosphatidylglycerol, n-C14:0) (periplasm)
   H2O + Phosphatidylglycerol (ditetradecanoyl, n-C14:0) => 1-Acyl-sn-glycero-3-phosphoglycerol (n-C14:0) + H+ + Tetradecanoate (n-C14:0)  (periplasm)
   Genes: WP_072880251.1

64. Lysophospholipase L1 (2-acylglycerophosphoglycerol, n-C14:0) (periplasm)
   1-Acyl-sn-glycero-3-phosphoglycerol (n-C14:0) + H2O => Glycerophosphoglycerol + H+ + Tetradecanoate (n-C14:0)  (periplasm)
   Genes: WP_072876848.1

65. Phosphatidylglycerol phosphate phosphatase (periplasm, n-C14:1)
   H2O + Phosphatidylglycerophosphate (ditetradec-7-enoyl, n-C14:1) => Phosphatidylglycerol (ditetradec-7-enoyl, n-C14:1) + Phosphate  (periplasm)

66. Phospholipase A1 (phosphatidylglycerol, n-C14:1) (periplasm)
   H2O + Phosphatidylglycerol (ditetradec-7-enoyl, n-C14:1) => 2-Acyl-sn-glycero-3-phosphoglycerol (n-C14:1) + H+ + Tetradecenoate (n-C14:1)  (periplasm)
   Genes: WP_072880251.1

67. Phospholipase A2 (phosphatidylglycerol, n-C14:1) (periplasm)
   H2O + Phosphatidylglycerol (ditetradec-7-enoyl, n-C14:1) => 1-Acyl-sn-glycero-3-phosphoglycerol (n-C14:1) + H+ + Tetradecenoate (n-C14:1)  (periplasm)
   Genes: WP_072880251.1

68. Lysophospholipase L1 (2-acylglycerophosphoglycerol, n-C14:1) (periplasm)
   1-Acyl-sn-glycero-3-phosphoglycerol (n-C14:1) + H2O => Glycerophosphoglycerol + H+ + Tetradecenoate (n-C14:1)  (periplasm)
   Genes: WP_072876848.1

69. Phosphatidylglycerol phosphate phosphatase (periplasm, n-C16:0), EC 3.1.3.27
   H2O + Phosphatidylglycerophosphate (dihexadecanoyl, n-C16:0) => Phosphatidylglycerol (dihexadecanoyl, n-C16:0) + Phosphate  (periplasm)

70. Phospholipase A2 (phosphatidylglycerol, n-C16:0) (periplasm)
   H2O + Phosphatidylglycerol (dihexadecanoyl, n-C16:0) => 1-Acyl-sn-glycero-3-phosphoglycerol (n-C16:0) + H+ + Hexadecanoate (n-C16:0)  (periplasm)
   Genes: WP_072880251.1

71. Lysophospholipase L1 (2-acylglycerophosphoglycerol, n-C16:0) (periplasm)
   1-Acyl-sn-glycero-3-phosphoglycerol (n-C16:0) + H2O => Glycerophosphoglycerol + H+ + Hexadecanoate (n-C16:0)  (periplasm)
   Genes: WP_072876848.1

72. Phosphatidylglycerol phosphate phosphatase (periplasm, n-C16:1), EC 3.1.3.27
   H2O + Phosphatidylglycerophosphate (dihexadec-9-enoyl, n-C16:1) => Phosphatidylglycerol (dihexadec-9-enoyl, n-C16:1) + Phosphate  (periplasm)

73. Phospholipase A2 (phosphatidylglycerol, n-C16:1) (periplasm)
   H2O + Phosphatidylglycerol (dihexadec-9-enoyl, n-C16:1) => 1-Acyl-sn-glycero-3-phosphoglycerol (n-C16:1) + H+ + Hexadecenoate (n-C16:1)  (periplasm)
   Genes: WP_072880251.1

74. Lysophospholipase L1 (2-acylglycerophosphoglycerol, n-C16:1) (periplasm)
   1-Acyl-sn-glycero-3-phosphoglycerol (n-C16:1) + H2O => Glycerophosphoglycerol + H+ + Hexadecenoate (n-C16:1)  (periplasm)
   Genes: WP_072876848.1

75. Phosphatidylglycerol phosphate phosphatase (periplasm, n-C18:0), EC 3.1.3.27
   H2O + Phosphatidylglycerophosphate (dioctadecanoyl, n-C18:0) => Phosphatidylglycerol (dioctadecanoyl, n-C18:0) + Phosphate  (periplasm)

76. Phospholipase A1 (phosphatidylglycerol, n-C18:0) (periplasm)
   H2O + Phosphatidylglycerol (dioctadecanoyl, n-C18:0) => 2-Acyl-sn-glycero-3-phosphoglycerol (n-C18:0) + H+ + Octadecanoate (n-C18:0)  (periplasm)
   Genes: WP_072880251.1

77. Phospholipase A2 (phosphatidylglycerol, n-C18:0) (periplasm)
   H2O + Phosphatidylglycerol (dioctadecanoyl, n-C18:0) => 1-Acyl-sn-glycero-3-phosphoglycerol (n-C18:0) + H+ + Octadecanoate (n-C18:0)  (periplasm)
   Genes: WP_072880251.1

78. Lysophospholipase L1 (2-acylglycerophosphoglycerol, n-C18:0) (periplasm)
   1-Acyl-sn-glycero-3-phosphoglycerol (n-C18:0) + H2O => Glycerophosphoglycerol + H+ + Octadecanoate (n-C18:0)  (periplasm)
   Genes: WP_072876848.1

79. Phosphatidylglycerol phosphate phosphatase (periplasm, n-C18:1), EC 3.1.3.27
   H2O + Phosphatidylglycerophosphate (dioctadec-11-enoyl, n-C18:1) => Phosphatidylglycerol (dioctadec-11-enoyl, n-C18:1) + Phosphate  (periplasm)

80. Phospholipase A1 (phosphatidylglycerol, n-C18:1) (periplasm)
   H2O + Phosphatidylglycerol (dioctadec-11-enoyl, n-C18:1) => 2-Acyl-sn-glycero-3-phosphoglycerol (n-C18:1) + H+ + Octadecenoate (n-C18:1)  (periplasm)
   Genes: WP_072880251.1

81. Phospholipase A2 (phosphatidylglycerol, n-C18:1) (periplasm)
   H2O + Phosphatidylglycerol (dioctadec-11-enoyl, n-C18:1) => 1-Acyl-sn-glycero-3-phosphoglycerol (n-C18:1) + H+ + Octadecenoate (n-C18:1)  (periplasm)
   Genes: WP_072880251.1

82. Lysophospholipase L1 (2-acylglycerophosphoglycerol, n-C18:1) (periplasm)
   1-Acyl-sn-glycero-3-phosphoglycerol (n-C18:1) + H2O => Glycerophosphoglycerol + H+ + Octadecenoate (n-C18:1)  (periplasm)
   Genes: WP_072876848.1

83. Phospholipase A2 (phosphatidate, n-C12:0) (periplasm), EC 3.1.1.4
   H2O + 1,2-didodecanoyl-sn-glycerol 3-phosphate => 1-dodecanoyl-sn-glycerol 3-phosphate + Dodecanoate (n-C12:0) + H+  (periplasm)
   Genes: WP_072880251.1

84. Lysophospholipase L1 (2-acylglycerophosphotidate, n-C12:0) (periplasm), EC 3.1.1.5
   1-dodecanoyl-sn-glycerol 3-phosphate + H2O => Dodecanoate (n-C12:0) + Glycerol 3-phosphate + H+  (periplasm)
   Genes: WP_072876848.1

85. Phospholipase A2 (phosphatidate, n-C14:0) (periplasm), EC 3.1.1.4
   H2O + 1,2-ditetradecanoyl-sn-glycerol 3-phosphate => 1-tetradecanoyl-sn-glycerol 3-phosphate + H+ + Tetradecanoate (n-C14:0)  (periplasm)
   Genes: WP_072880251.1

86. Lysophospholipase L1 (2-acylglycerophosphotidate, n-C14:0) (periplasm), EC 3.1.1.5
   1-tetradecanoyl-sn-glycerol 3-phosphate + H2O => Glycerol 3-phosphate + H+ + Tetradecanoate (n-C14:0)  (periplasm)
   Genes: WP_072876848.1

87. Phospholipase A2 (phosphatidate, n-C14:1) (periplasm), EC 3.1.1.4
   H2O + 1,2-ditetradec-7-enoyl-sn-glycerol 3-phosphate => 1-tetradec-7-enoyl-sn-glycerol 3-phosphate + H+ + Tetradecenoate (n-C14:1)  (periplasm)
   Genes: WP_072880251.1

88. Lysophospholipase L1 (2-acylglycerophosphotidate, n-C14:1) (periplasm), EC 3.1.1.5
   1-tetradec-7-enoyl-sn-glycerol 3-phosphate + H2O => Glycerol 3-phosphate + H+ + Tetradecenoate (n-C14:1)  (periplasm)
   Genes: WP_072876848.1

89. Phospholipase A2 (phosphatidate, n-C16:0) (periplasm), EC 3.1.1.4
   H2O + 1,2-dihexadecanoyl-sn-glycerol 3-phosphate => 1-hexadecanoyl-sn-glycerol 3-phosphate + H+ + Hexadecanoate (n-C16:0)  (periplasm)
   Genes: WP_072880251.1

90. Lysophospholipase L1 (2-acylglycerophosphotidate, n-C16:0) (periplasm), EC 3.1.1.5
   1-hexadecanoyl-sn-glycerol 3-phosphate + H2O => Glycerol 3-phosphate + H+ + Hexadecanoate (n-C16:0)  (periplasm)
   Genes: WP_072876848.1

91. Phospholipase A2 (phosphatidate, n-C16:1) (periplasm)
   H2O + 1,2-dihexadec-9-enoyl-sn-glycerol 3-phosphate => 1-hexadec-9-enoyl-sn-glycerol 3-phosphate + H+ + Hexadecenoate (n-C16:1)  (periplasm)
   Genes: WP_072880251.1

92. Lysophospholipase L1 (2-acylglycerophosphotidate, n-C16:1) (periplasm)
   1-hexadec-9-enoyl-sn-glycerol 3-phosphate + H2O => Glycerol 3-phosphate + H+ + Hexadecenoate (n-C16:1)  (periplasm)
   Genes: WP_072876848.1

93. Phospholipase A2 (phosphatidate, n-C18:0) (periplasm), EC 3.1.1.4
   H2O + 1,2-dioctadecanoyl-sn-glycerol 3-phosphate => 1-octadecanoyl-sn-glycerol 3-phosphate + H+ + Octadecanoate (n-C18:0)  (periplasm)
   Genes: WP_072880251.1

94. Lysophospholipase L1 (2-acylglycerophosphotidate, n-C18:0) (periplasm), EC 3.1.1.5
   1-octadecanoyl-sn-glycerol 3-phosphate + H2O => Glycerol 3-phosphate + H+ + Octadecanoate (n-C18:0)  (periplasm)
   Genes: WP_072876848.1

95. Phospholipase A2 (phosphatidate, n-C18:1) (periplasm)
   H2O + 1,2-dioctadec-11-enoyl-sn-glycerol 3-phosphate => 1-octadec-11-enoyl-sn-glycerol 3-phosphate + H+ + Octadecenoate (n-C18:1)  (periplasm)
   Genes: WP_072880251.1

96. Lysophospholipase L1 (2-acylglycerophosphotidate, n-C18:1) (periplasm)
   1-octadec-11-enoyl-sn-glycerol 3-phosphate + H2O => Glycerol 3-phosphate + H+ + Octadecenoate (n-C18:1)  (periplasm)
   Genes: WP_072876848.1

97. Phospholipase A2 (phosphatidylethanolamine, n-C12:0) (periplasm)
   H2O + Phosphatidylethanolamine (didodecanoyl, n-C12:0) => 1-Acyl-sn-glycero-3-phosphoethanolamine (n-C12:0) + Dodecanoate (n-C12:0) + H+  (periplasm)
   Genes: WP_072880251.1

98. Lysophospholipase L1 (2-acylglycerophosphoethanolamine, n-C12:0) (periplasm)
   1-Acyl-sn-glycero-3-phosphoethanolamine (n-C12:0) + H2O => Dodecanoate (n-C12:0) + Sn-Glycero-3-phosphoethanolamine + H+  (periplasm)
   Genes: WP_072876848.1

99. Phospholipase A2 (phosphatidylethanolamine, n-C14:0) (periplasm)
   H2O + Phosphatidylethanolamine (ditetradecanoyl, n-C14:0) => 1-Acyl-sn-glycero-3-phosphoethanolamine (n-C14:0) + H+ + Tetradecanoate (n-C14:0)  (periplasm)
   Genes: WP_072880251.1

100. Lysophospholipase L1 (2-acylglycerophosphoethanolamine, n-C14:0) (periplasm)
   1-Acyl-sn-glycero-3-phosphoethanolamine (n-C14:0) + H2O => Sn-Glycero-3-phosphoethanolamine + H+ + Tetradecanoate (n-C14:0)  (periplasm)
   Genes: WP_072876848.1

101. Phospholipase A2 (phosphatidylethanolamine, n-C14:1) (periplasm)
   H2O + Phosphatidylethanolamine (ditetradec-7-enoyl, n-C14:1) => 1-Acyl-sn-glycero-3-phosphoethanolamine (n-C14:1) + H+ + Tetradecenoate (n-C14:1)  (periplasm)
   Genes: WP_072880251.1

102. Lysophospholipase L1 (2-acylglycerophosphoethanolamine, n-C14:1) (periplasm)
   1-Acyl-sn-glycero-3-phosphoethanolamine (n-C14:1) + H2O => Sn-Glycero-3-phosphoethanolamine + H+ + Tetradecenoate (n-C14:1)  (periplasm)
   Genes: WP_072876848.1

103. Phospholipase A2 (phosphatidylethanolamine, n-C16:0) (periplasm)
   H2O + Phosphatidylethanolamine (dihexadecanoyl, n-C16:0) => 1-Acyl-sn-glycero-3-phosphoethanolamine (n-C16:0) + H+ + Hexadecanoate (n-C16:0)  (periplasm)
   Genes: WP_072880251.1

104. Lysophospholipase L1 (2-acylglycerophosphoethanolamine, n-C16:0) (periplasm)
   1-Acyl-sn-glycero-3-phosphoethanolamine (n-C16:0) + H2O => Sn-Glycero-3-phosphoethanolamine + H+ + Hexadecanoate (n-C16:0)  (periplasm)
   Genes: WP_072876848.1

105. Phospholipase A2 (phosphatidylethanolamine, n-C16:1) (periplasm)
   H2O + Phosphatidylethanolamine (dihexadec-9enoyl, n-C16:1) => 1-Acyl-sn-glycero-3-phosphoethanolamine (n-C16:1) + H+ + Hexadecenoate (n-C16:1)  (periplasm)
   Genes: WP_072880251.1

106. Lysophospholipase L1 (2-acylglycerophosphoethanolamine, n-C16:1) (periplasm)
   1-Acyl-sn-glycero-3-phosphoethanolamine (n-C16:1) + H2O => Sn-Glycero-3-phosphoethanolamine + H+ + Hexadecenoate (n-C16:1)  (periplasm)
   Genes: WP_072876848.1

107. Phospholipase A2 (phosphatidylethanolamine, n-C18:0) (periplasm)
   H2O + Phosphatidylethanolamine (dioctadecanoyl, n-C18:0) => 1-Acyl-sn-glycero-3-phosphoethanolamine (n-C18:0) + H+ + Octadecanoate (n-C18:0)  (periplasm)
   Genes: WP_072880251.1

108. Lysophospholipase L1 (2-acylglycerophosphoethanolamine, n-C18:0) (periplasm)
   1-Acyl-sn-glycero-3-phosphoethanolamine (n-C18:0) + H2O => Sn-Glycero-3-phosphoethanolamine + H+ + Octadecanoate (n-C18:0)  (periplasm)
   Genes: WP_072876848.1

109. Phospholipase A2 (phosphatidylethanolamine, n-C18:1) (periplasm)
   H2O + Phosphatidylethanolamine (dioctadec-11-enoyl, n-C18:1) => 1-Acyl-sn-glycero-3-phosphoethanolamine (n-C18:1) + H+ + Octadecenoate (n-C18:1)  (periplasm)
   Genes: WP_072880251.1

110. Lysophospholipase L1 (2-acylglycerophosphoethanolamine, n-C18:1) (periplasm)
   1-Acyl-sn-glycero-3-phosphoethanolamine (n-C18:1) + H2O => Sn-Glycero-3-phosphoethanolamine + H+ + Octadecenoate (n-C18:1)  (periplasm)
   Genes: WP_072876848.1

Genes: WP_072876966.1, WP_072877087.1, WP_072876228.1, WP_072879031.1, WP_072881583.1, WP_072879519.1, WP_072879574.1, WP_072876848.1, WP_072880251.1, WP_072879029.1, WP_072880581.1

Subsystem: Glycerophospholipid metabolism